Organism: Formicarius rufipectus. Proteins placed by automatic annotation (unreviewed entries).

Sub-pathway: (R)-lactate from methylglyoxal
Step 1 of 2: lactoylglutathione lyase (EC 4.4.1.5). Genes: Glo1 (FORRUF_R02194, A0A7L0NP27)
  (R)-S-lactoylglutathione = methylglyoxal + glutathione [RHEA:19069]

Pathway: methylglyoxal degradation (secondary metabolite metabolism) in Formicarius rufipectus.
